Dickeya dianthicola RNS04.9
===========================

Carbohydrate-active enzymes of this genome, by CAZy family (locus or protein name [GenBank protein]).
Taxonomy ID: 1306405
Lineage: cellular organisms; Bacteria; Pseudomonadati; Pseudomonadota; Gammaproteobacteria; Enterobacterales; Pectobacteriaceae; Dickeya; Dickeya dianthicola
Glycoside Hydrolases (GH) in 49 proteins; GlycosylTransferases (GT) in 41 proteins; Polysaccharide Lyases (PL) in 19 proteins; Carbohydrate Esterases (CE) in 7 proteins; Carbohydrate-Binding Modules (CBM) in 11 proteins

GH1
  DDI_0152 [ATO31320.1]
  DDI_3363 [ATO34531.1]
  DDI_3362 [ATO34530.1]
  DDI_3370 [ATO34538.1]
  DDI_2414 [ATO33582.1]
GH2
  DDI_1200 [ATO32368.1]
GH3
  DDI_2486 [ATO33654.1]
  DDI_1535 [ATO32703.1]
  DDI_1584 [ATO32752.1]
GH5
  DDI_0695 [ATO31863.1]
GH5+CBM5
  DDI_2600 [ATO33768.1]
GH8
  DDI_4127 [ATO35295.1]
GH19
  DDI_3890 [ATO35058.1]
GH23
  DDI_3028 [ATO34196.1]
  DDI_3432 [ATO34600.1]
  DDI_0729 [ATO31897.1]
  DDI_3640 [ATO34808.1]
GH23+CBM50+CBM50
  DDI_3117 [ATO34285.1]
GH28
  DDI_0933 [ATO32101.1]
  DDI_4012 [ATO35180.1]
  DDI_4013 [ATO35181.1]
GH31
  DDI_2480 [ATO33648.1]
GH32
  DDI_0119 [ATO31287.1]
  DDI_2042 [ATO33210.1]
GH33
  DDI_3514 [ATO34682.1]
GH36
  DDI_1296 [ATO32464.1]
GH42
  DDI_2830 [ATO33998.1]
GH43+CBM91
  DDI_0569 [ATO31737.1]
GH53
  DDI_2831 [ATO33999.1]
GH73
  DDI_2566 [ATO33734.1]
GH77
  DDI_3933 [ATO35101.1]
GH78
  DDI_3071 (fragment) [ATO34239.1]
  DDI_3072 (fragment) [ATO34240.1]
GH91
  DDI_2040 [ATO33208.1]
GH102
  DDI_0755 [ATO31923.1]
GH103
  DDI_2180 [ATO33348.1]
  DDI_0586 [ATO31754.1]
GH104
  DDI_0411 [ATO31579.1]
  DDI_2604 [ATO33772.1]
GH105
  DDI_3285 [ATO34453.1]
  DDI_3498 [ATO34666.1]
GH186
  DDI_2522 [ATO33690.1]
GHnc
  DDI_1192 (fragment) [ATO32360.1]
  DDI_1453 [ATO32621.1]
  DDI_2497 [ATO33665.1]
GT1
  DDI_2645 [ATO33813.1]
  DDI_0626 [ATO31794.1]
GT2
  DDI_2521 [ATO33689.1]
  DDI_4479 [ATO35647.1]
  DDI_4259 [ATO35427.1]
  DDI_1121 [ATO32289.1]
  DDI_1123 [ATO32291.1]
  DDI_1479 [ATO32647.1]
  DDI_1122 (fragment) [ATO32290.1]
  DDI_0321 [ATO31489.1]
  DDI_1115 [ATO32283.1]
  DDI_4131 [ATO35299.1]
  DDI_4290 [ATO35458.1]
GT4
  DDI_0323 [ATO31491.1]
  DDI_4485 [ATO35653.1]
  DDI_3694 [ATO34862.1]
  DDI_4482 (fragment) [ATO35650.1]
  DDI_0322 [ATO31490.1]
GT5
  DDI_3940 [ATO35108.1]
GT9
  DDI_4483 [ATO35651.1]
  DDI_4486 [ATO35654.1]
  DDI_4487 [ATO35655.1]
  DDI_4488 [ATO35656.1]
GT19
  DDI_0790 [ATO31958.1]
GT26
  DDI_3997 [ATO35165.1]
GT28
  DDI_3551 [ATO34719.1]
GT30
  DDI_4480 [ATO35648.1]
GT35
  DDI_3934 [ATO35102.1]
  DDI_3939 [ATO35107.1]
GT41
  DDI_2545 [ATO33713.1]
GT51
  DDI_3916 [ATO35084.1]
  DDI_3085 [ATO34253.1]
  DDI_0078 [ATO31246.1]
GT56
  DDI_3999 [ATO35167.1]
GT81
  DDI_1964 [ATO33132.1]
GT83
  DDI_4293 [ATO35461.1]
GT84+GH189+GH94
  DDI_1299 [ATO32467.1]
GT119
  DDI_1003 [ATO32171.1]
  DDI_3552 [ATO34720.1]
GT120
  DDI_3998 [ATO35166.1]
GT121
  DDI_4484 [ATO35652.1]
PL1
  DDI_2942 (fragment) [ATO34110.1]
  DDI_3019 [ATO34187.1]
  DDI_0365 [ATO31533.1]
  DDI_3015 (fragment) [ATO34183.1]
  DDI_3897 [ATO35065.1]
  DDI_3898 [ATO35066.1]
  DDI_3017 [ATO34185.1]
  DDI_3899 [ATO35067.1]
PL2
  DDI_2102 [ATO33270.1]
PL3
  DDI_2837 [ATO34005.1]
  DDI_2053 [ATO33221.1]
PL4
  DDI_1942 [ATO33110.1]
  DDI_0679 [ATO31847.1]
PL9
  DDI_4246 [ATO35414.1]
  DDI_2601 [ATO33769.1]
  DDI_1757 [ATO32925.1]
PL22
  DDI_2126 [ATO33294.1]
PL26
  DDI_1319 [ATO32487.1]
PL38
  DDI_0079 [ATO31247.1]
CE2
  DDI_2401 [ATO33569.1]
CE4
  DDI_3231 [ATO34399.1]
CE8
  DDI_3021 [ATO34189.1]
  DDI_1567 [ATO32735.1]
CE9
  DDI_1029 [ATO32197.1]
CE11
  DDI_3546 [ATO34714.1]
CE12
  DDI_3020 [ATO34188.1]
CBM48+GH13
  DDI_3943 [ATO35111.1]
  DDI_3942 [ATO35110.1]
CBM50
  DDI_1829 [ATO32997.1]
  DDI_3264 [ATO34432.1]
CBM50+CBM50
  DDI_3681 [ATO34849.1]
CBM63
  DDI_0694 (fragment) [ATO31862.1]
  DDI_1972 [ATO33140.1]
CBM108
  DDI_1541 [ATO32709.1]